# Terpenoid backbone biosynthesis - Campylobacter ureolyticus
KEGG pathway cure00900
Organism: Campylobacter ureolyticus (Prokaryotes > Bacteria > Campylobacterota > Campylobacter)
The steps and any description are KEGG's general ones. This genome's genes are matched to them by orthology.
Class: Metabolism > Metabolism of terpenoids and polyketides

[C5 isoprenoid biosynthesis, non-mevalonate pathway (module M00096, partly present)]
Step 1: D-Glyceraldehyde 3-phosphate + Pyruvate <=> 1-Deoxy-D-xylulose 5-phosphate. Pyruvate + D-Glyceraldehyde 3-phosphate <=> 1-Deoxy-D-xylulose 5-phosphate + CO2 (R05636, EC 2.2.1.7). Catalysed by 1-deoxy-D-xylulose-5-phosphate synthase: dxs (CUREO_1461).
Step 2: 1-Deoxy-D-xylulose 5-phosphate => 2-C-Methyl-D-erythritol 4-phosphate. 2-C-Methyl-D-erythritol 4-phosphate + NADP+ <=> 1-Deoxy-D-xylulose 5-phosphate + NADPH + H+ (R05688, EC 1.1.1.267). Catalysed by 1-deoxy-D-xylulose-5-phosphate reductoisomerase: dxr (CUREO_1421).
Step 3: 2-C-Methyl-D-erythritol 4-phosphate => 4-(Cytidine 5'-diphospho)-2-C-methyl-D-erythritol. 2-C-Methyl-D-erythritol 4-phosphate + CTP <=> 4-(Cytidine 5'-diphospho)-2-C-methyl-D-erythritol + Diphosphate (R05633, EC 2.7.7.60). Catalysed by 2-C-methyl-D-erythritol 4-phosphate cytidylyltransferase / 2-C-methyl-D-erythritol 2,4-cyclodiphosphate synthase: ispDF (CUREO_0567).
Step 4: 4-(Cytidine 5'-diphospho)-2-C-methyl-D-erythritol => 2-Phospho-4-(cytidine 5'-diphospho)-2-C-methyl-D-erythritol. 4-(Cytidine 5'-diphospho)-2-C-methyl-D-erythritol + ATP <=> 2-Phospho-4-(cytidine 5'-diphospho)-2-C-methyl-D-erythritol + ADP (R05634, EC 2.7.1.148). Catalysed by 4-diphosphocytidyl-2-C-methyl-D-erythritol kinase: ispE (CUREO_0601).
Step 5: 2-Phospho-4-(cytidine 5'-diphospho)-2-C-methyl-D-erythritol => 2-C-Methyl-D-erythritol 2,4-cyclodiphosphate. 2-Phospho-4-(cytidine 5'-diphospho)-2-C-methyl-D-erythritol <=> 2-C-Methyl-D-erythritol 2,4-cyclodiphosphate + CMP (R05637, EC 4.6.1.12). Catalysed by 2-C-methyl-D-erythritol 4-phosphate cytidylyltransferase / 2-C-methyl-D-erythritol 2,4-cyclodiphosphate synthase: ispDF.
Step 6: 2-C-Methyl-D-erythritol 2,4-cyclodiphosphate => 1-Hydroxy-2-methyl-2-butenyl 4-diphosphate. 2-C-Methyl-D-erythritol 2,4-cyclodiphosphate + 2 Reduced ferredoxin <=> 1-Hydroxy-2-methyl-2-butenyl 4-diphosphate + H2O + 2 Oxidized ferredoxin (R08689, EC 1.17.7.1). Catalysed by (E)-4-hydroxy-3-methylbut-2-enyl-diphosphate synthase: ispG (CUREO_0835). Alternatively: 1-Hydroxy-2-methyl-2-butenyl 4-diphosphate + H2O + Oxidized flavodoxin <=> 2-C-Methyl-D-erythritol 2,4-cyclodiphosphate + Reduced flavodoxin (R10859, EC 1.17.7.3). Catalysed by (E)-4-hydroxy-3-methylbut-2-enyl-diphosphate synthase: ispG.
Step 7: 1-Hydroxy-2-methyl-2-butenyl 4-diphosphate => Isopentenyl diphosphate. 1-Hydroxy-2-methyl-2-butenyl 4-diphosphate + 2 Reduced ferredoxin + 2 H+ <=> Isopentenyl diphosphate + 2 Oxidized ferredoxin + H2O (R05884, EC 1.17.7.4). Catalysed by 4-hydroxy-3-methylbut-2-en-1-yl diphosphate reductase: ispH (CUREO_0361).
Step 8: Isopentenyl diphosphate <=> Dimethylallyl diphosphate. Reaction R01123. No gene is listed for this step.

[C10-C20 isoprenoid biosynthesis, bacteria (module M00364, partly present)]
Step 1: Dimethylallyl diphosphate + Isopentenyl diphosphate => Geranyl diphosphate. Dimethylallyl diphosphate + Isopentenyl diphosphate <=> Diphosphate + Geranyl diphosphate (R01658, EC 2.5.1.1). Catalysed by geranylgeranyl diphosphate synthase, type II: ispA (CUREO_0142).
Step 2: Geranyl diphosphate + Isopentenyl diphosphate => trans,trans-Farnesyl diphosphate. Geranyl diphosphate + Isopentenyl diphosphate <=> Diphosphate + trans,trans-Farnesyl diphosphate (R02003, EC 2.5.1.10). Catalysed by geranylgeranyl diphosphate synthase, type II: ispA.
Step 3: trans,trans-Farnesyl diphosphate + Isopentenyl diphosphate => Geranylgeranyl diphosphate. trans,trans-Farnesyl diphosphate + Isopentenyl diphosphate <=> Diphosphate + Geranylgeranyl diphosphate (R02061, EC 2.5.1.29). Catalysed by geranylgeranyl diphosphate synthase, type II: ispA.

[Further reactions]
* trans-Anhydromevalonate 5-phosphate => Isopentenyl phosphate. trans-Anhydromevalonate 5-phosphate <=> Isopentenyl phosphate + CO2 (R12895, EC 4.1.1.126). Catalysed by flavin prenyltransferase: ubiX (CUREO_0621).
* 1-Hydroxy-2-methyl-2-butenyl 4-diphosphate => Dimethylallyl diphosphate. Dimethylallyl diphosphate + 2 Oxidized ferredoxin + H2O <=> 1-Hydroxy-2-methyl-2-butenyl 4-diphosphate + 2 Reduced ferredoxin + 2 H+ (R08210, EC 1.17.7.4). Catalysed by 4-hydroxy-3-methylbut-2-en-1-yl diphosphate reductase: ispH.
* trans,trans-Farnesyl diphosphate => di-trans,poly-cis-Undecaprenyl diphosphate. trans,trans-Farnesyl diphosphate + 8 Isopentenyl diphosphate <=> di-trans,poly-cis-Undecaprenyl diphosphate + 8 Diphosphate (R06447, EC 2.5.1.31). Catalysed by undecaprenyl diphosphate synthase: ispU (CUREO_0697).
* trans,trans-Farnesyl diphosphate => all-trans-Octaprenyl diphosphate. trans,trans-Farnesyl diphosphate + 5 Isopentenyl diphosphate <=> all-trans-Octaprenyl diphosphate + 5 Diphosphate (R09248, EC 2.5.1.90). Catalysed by octaprenyl-diphosphate synthase: ispB (CUREO_0640).
